Organism: Allobosea psychrotolerans. Proteins placed by automatic annotation (unreviewed entries).

Sub-pathway: 1-deoxy-D-xylulose 5-phosphate from D-glyceraldehyde 3-phosphate and pyruvate
Step 1 of 1: 1-deoxy-D-xylulose-5-phosphate synthase (EC 2.2.1.7). Genes: dxs (CYD53_11610, A0A2S4M001)
  D-glyceraldehyde 3-phosphate + pyruvate + H(+) = 1-deoxy-D-xylulose 5-phosphate + CO2 [RHEA:12605]

Pathway: 1-deoxy-D-xylulose 5-phosphate biosynthesis (metabolic intermediate biosynthesis) in Allobosea psychrotolerans.
